MapMan bin: Cytoskeleton organisation > actin and tubulin folding > Prefoldin co-chaperone complex
Species: Davidia involucrata
Database: MapMan bin assignment (PLAZA 5.0)
Identifier: 20.3.2
Parent bin: Cytoskeleton organisation > actin and tubulin folding
Child terms with annotated genes: Cytoskeleton organisation > actin and tubulin folding > Prefoldin co-chaperone complex > component PFD1 (2); Cytoskeleton organisation > actin and tubulin folding > Prefoldin co-chaperone complex > component PFD2 (1); Cytoskeleton organisation > actin and tubulin folding > Prefoldin co-chaperone complex > component PFD3 (2); Cytoskeleton organisation > actin and tubulin folding > Prefoldin co-chaperone complex > component PFD4 (1); Cytoskeleton organisation > actin and tubulin folding > Prefoldin co-chaperone complex > component PFD5 (1); Cytoskeleton organisation > actin and tubulin folding > Prefoldin co-chaperone complex > component PFD6 (2)

Cytoskeleton organisation > actin and tubulin folding > Prefoldin co-chaperone complex > component PFD1 (2):
Dinv12620, Dinv26485

Cytoskeleton organisation > actin and tubulin folding > Prefoldin co-chaperone complex > component PFD2 (1):
- Dinv44537

Cytoskeleton organisation > actin and tubulin folding > Prefoldin co-chaperone complex > component PFD3 (2):
Dinv44270 Dinv15146

Cytoskeleton organisation > actin and tubulin folding > Prefoldin co-chaperone complex > component PFD4 (1):
Dinv20292

Cytoskeleton organisation > actin and tubulin folding > Prefoldin co-chaperone complex > component PFD5 (1):
- Dinv17642

Cytoskeleton organisation > actin and tubulin folding > Prefoldin co-chaperone complex > component PFD6 (2):
- Dinv32261
- Dinv30737
